Pantothenate and CoA biosynthesis - Heyndrickxia coagulans 2-6
KEGG pathway bck00770
Organism: Heyndrickxia coagulans 2-6 (Prokaryotes > Bacteria > Bacilli > Heyndrickxia)
The steps and any description are KEGG's general ones. This genome's genes are matched to them by orthology.
Class: Metabolism > Metabolism of cofactors and vitamins

[Pantothenate biosynthesis, valine/L-aspartate => pantothenate (module M00119, complete in this genome)]
1. L-Valine <=> 3-Methyl-2-oxobutanoic acid. L-Valine + 2-Oxoglutarate <=> 3-Methyl-2-oxobutanoic acid + L-Glutamate (R01214, EC 2.6.1.42). Catalysed by branched-chain amino acid aminotransferase: ybgE (BCO26_2887).
2. 3-Methyl-2-oxobutanoic acid => 2-Dehydropantoate. 5,10-Methylenetetrahydrofolate + 3-Methyl-2-oxobutanoic acid + H2O <=> Tetrahydrofolate + 2-Dehydropantoate (R01226, EC 2.1.2.11). Catalysed by 3-methyl-2-oxobutanoate hydroxymethyltransferase: panB (BCO26_1530).
3. 2-Dehydropantoate <=> (R)-Pantoate. (R)-Pantoate + NADP+ <=> 2-Dehydropantoate + NADPH + H+ (R02472, EC 1.1.1.169). Catalysed by 2-dehydropantoate 2-reductase: BCO26_1007, BCO26_1941.
4. New starting compound: L-Aspartate => beta-Alanine. L-Aspartate <=> beta-Alanine + CO2 (R00489, EC 4.1.1.11). Catalysed by aspartate 1-decarboxylase: BCO26_1528.
5. (R)-Pantoate + beta-Alanine => Pantothenate. ATP + (R)-Pantoate + beta-Alanine <=> AMP + Diphosphate + Pantothenate (R02473, EC 6.3.2.1). Catalysed by pantoate--beta-alanine ligase: BCO26_1529.

[Coenzyme A biosynthesis, pantothenate => CoA (module M00120, complete in this genome)]
1. Pantothenate => D-4'-Phosphopantothenate. ATP + Pantothenate <=> ADP + D-4'-Phosphopantothenate (R03018, EC 2.7.1.33). Catalysed by type III pantothenate kinase: coaA (BCO26_0059).
2. D-4'-Phosphopantothenate => (R)-4'-Phosphopantothenoyl-L-cysteine. CTP + D-4'-Phosphopantothenate + L-Cysteine <=> CMP + Diphosphate + (R)-4'-Phosphopantothenoyl-L-cysteine (R04231, EC 6.3.2.5). Catalysed by phosphopantothenoylcysteine decarboxylase / phosphopantothenate---cysteine ligase: BCO26_1078.
3. (R)-4'-Phosphopantothenoyl-L-cysteine => Pantetheine 4'-phosphate. (R)-4'-Phosphopantothenoyl-L-cysteine <=> Pantetheine 4'-phosphate + CO2 (R03269, EC 4.1.1.36). Catalysed by phosphopantothenoylcysteine decarboxylase / phosphopantothenate---cysteine ligase: BCO26_1078.
4. Pantetheine 4'-phosphate <=> Dephospho-CoA. ATP + Pantetheine 4'-phosphate <=> Diphosphate + Dephospho-CoA (R03035, EC 2.7.7.3). Catalysed by pantetheine-phosphate adenylyltransferase: BCO26_0998.
5. Dephospho-CoA => CoA. ATP + Dephospho-CoA <=> ADP + CoA (R00130, EC 2.7.1.24). Catalysed by dephospho-CoA kinase: BCO26_1957.

[Further reactions]
3-Aminopropanal => beta-Alanine. 3-Aminopropanal + NAD+ + H2O <=> beta-Alanine + NADH + H+ (R00904, EC 1.2.1.3). Catalysed by aldehyde dehydrogenase (NAD+): dhaS (BCO26_1277).
CoA + Apo-[acyl-carrier protein] => Acyl-carrier protein + Adenosine 3',5'-bisphosphate. CoA + Apo-[acyl-carrier protein] <=> Adenosine 3',5'-bisphosphate + Acyl-carrier protein (R01625, EC 2.7.8.7). Catalysed by holo-[acyl-carrier protein] synthase: acpS (BCO26_2753).
Pyruvate => (S)-2-Acetolactate. (S)-2-Acetolactate + CO2 <=> 2 Pyruvate (R00226, EC 2.2.1.6). Catalysed by acetolactate synthase I/II/III large subunit: BCO26_2303, BCO26_2367; acetolactate synthase I/III small subunit: ilvH (BCO26_2366).
(S)-2-Acetolactate => (R)-2,3-Dihydroxy-3-methylbutanoate. (R)-2,3-Dihydroxy-3-methylbutanoate + NADP+ <=> (S)-2-Acetolactate + NADPH + H+ (R04439, EC 1.1.1.86). Catalysed by ketol-acid reductoisomerase: ilvC (BCO26_2365).
(R)-2,3-Dihydroxy-3-methylbutanoate => 3-Methyl-2-oxobutanoic acid. (R)-2,3-Dihydroxy-3-methylbutanoate <=> 3-Methyl-2-oxobutanoic acid + H2O (R04441, EC 4.2.1.9). Catalysed by dihydroxy-acid dehydratase: ilvD (BCO26_2368).
Pantetheine => Pantetheine 4'-phosphate. ATP + Pantetheine <=> ADP + Pantetheine 4'-phosphate (R02971, EC 2.7.1.33). Catalysed by type III pantothenate kinase: coaA.
N-((R)-Pantothenoyl)-L-cysteine => (R)-4'-Phosphopantothenoyl-L-cysteine. ATP + N-((R)-Pantothenoyl)-L-cysteine <=> ADP + (R)-4'-Phosphopantothenoyl-L-cysteine (R04391, EC 2.7.1.33). Catalysed by type III pantothenate kinase: coaA.

[Modules complete in this genome]
Valine/isoleucine biosynthesis, pyruvate => valine / 2-oxobutanoate => isoleucine (M00019)
Pantothenate biosynthesis, valine/L-aspartate => pantothenate (M00119)
Coenzyme A biosynthesis, pantothenate => CoA (M00120)
